D-erythroascorbate biosynthesis in Petasospora fabianii

Class: Cofactor biosynthesis. Proteins placed by automatic annotation (unreviewed entries).

Sub-pathway: dehydro-D-arabinono-1,4-lactone from D-arabinose
Step 2 of 2: D-arabinono-1,4-lactone oxidase (EC 1.1.3.37). Genes: BON22_2548 (A0A061ARG7)
  D-arabinono-1,4-lactone + O2 = dehydro-D-arabinono-1,4-lactone + H2O2 + H(+) [RHEA:23756]
